Coenzyme F0 biosynthesis in Segniliparus rotundus DSM 44985

Class: Cofactor biosynthesis. Proteins placed by automatic annotation (unreviewed entries).

Member: 5-amino-6-(D-ribitylamino)uracil--L-tyrosine 4-hydroxyphenyl transferase (EC 2.5.1.147); 7,8-didemethyl-8-hydroxy-5-deazariboflavin synthase (EC 4.3.1.32). Genes: Srot_0835 (D6ZE34)
  5-amino-6-(D-ribitylamino)uracil + L-tyrosine + S-adenosyl-L-methionine = 5-amino-5-(4-hydroxybenzyl)-6-(D-ribitylimino)-5,6-dihydrouracil + 2-iminoacetate + 5'-deoxyadenosine + L-methionine + H(+) [RHEA:55200]
  5-amino-5-(4-hydroxybenzyl)-6-(D-ribitylimino)-5,6-dihydrouracil + S-adenosyl-L-methionine = 7,8-didemethyl-8-hydroxy-5-deazariboflavin + 5'-deoxyadenosine + L-methionine + NH4(+) + H(+) [RHEA:55204]
